Malonyl-CoA biosynthesis in Burkholderia pseudomallei K96243

Class: Lipid metabolism. Proteins placed by automatic annotation (unreviewed entries).

Sub-pathway: malonyl-CoA from acetyl-CoA
Step 1 of 1: biotin carboxylase (EC 6.3.4.14). Genes: accC (BPSL2984, Q63QP0)
  N(6)-biotinyl-L-lysyl-[protein] + hydrogencarbonate + ATP = N(6)-carboxybiotinyl-L-lysyl-[protein] + ADP + phosphate + H(+) [RHEA:13501]
Step 1 of 1: acetyl-CoA carboxytransferase (EC 2.1.3.15). Genes: accD (BPSS1696, Q63JM1)
  N(6)-carboxybiotinyl-L-lysyl-[protein] + acetyl-CoA = N(6)-biotinyl-L-lysyl-[protein] + malonyl-CoA [RHEA:54728]
